One carbon pool by folate - Shewanella aegiceratis
KEGG pathway saeg00670
Organism: Shewanella aegiceratis (Prokaryotes > Bacteria > other Gammaproteobacteria > Shewanella)
Derived from the reference map by orthology, which does not show that the pathway is active here.
Class: Metabolism > Metabolism of cofactors and vitamins

## C1-unit interconversion, prokaryotes (module M00140, complete in this genome)
(1) Tetrahydrofolate <=> 5,10-Methylenetetrahydrofolate. 5,10-Methylenetetrahydrofolate + Glycine + H2O <=> Tetrahydrofolate + L-Serine (R00945, EC 2.1.2.1). Catalysed by glycine hydroxymethyltransferase: K0H80_05915.
(2) 5,10-Methylenetetrahydrofolate <=> 5,10-Methenyltetrahydrofolate. 5,10-Methylenetetrahydrofolate + NADP+ <=> 5,10-Methenyltetrahydrofolate + NADPH (R01220, EC 1.5.1.5). Catalysed by methylenetetrahydrofolate dehydrogenase (NADP+) / methenyltetrahydrofolate cyclohydrolase: folD (K0H80_12825).
(3) 5,10-Methenyltetrahydrofolate <=> 10-Formyltetrahydrofolate. 5,10-Methenyltetrahydrofolate + H2O <=> 10-Formyltetrahydrofolate + H+ (R01655, EC 3.5.4.9). Catalysed by methylenetetrahydrofolate dehydrogenase (NADP+) / methenyltetrahydrofolate cyclohydrolase: folD.
(4) 10-Formyltetrahydrofolate <=> Tetrahydrofolate. Tetrahydrofolate + Formate + ATP <=> ADP + Orthophosphate + 10-Formyltetrahydrofolate (R00943, EC 6.3.4.3). Catalysed by formate--tetrahydrofolate ligase: K0H80_02240.

## Further reactions
L-Methionine => S-Adenosyl-L-methionine. Orthophosphate + Diphosphate + S-Adenosyl-L-methionine <=> ATP + L-Methionine + H2O (R00177, EC 2.5.1.6). Catalysed by S-adenosylmethionine synthetase: metK (K0H80_03810), K0H80_17055.
5-Methyltetrahydrofolate <=> Tetrahydrofolate. 5-Methyltetrahydrofolate + L-Homocysteine <=> Tetrahydrofolate + L-Methionine (R00946, EC 2.1.1.13). Catalysed by 5-methyltetrahydrofolate--homocysteine methyltransferase: metH (K0H80_03605).
Tetrahydrofolate <=> 5,10-Methylenetetrahydrofolate. [Protein]-S8-aminomethyldihydrolipoyllysine + Tetrahydrofolate <=> Dihydrolipoylprotein + 5,10-Methylenetetrahydrofolate + Ammonia (R04125, EC 2.1.2.10). Catalysed by glycine cleavage system T protein (aminomethyltransferase): gcvT (K0H80_15720).
5,10-Methylenetetrahydrofolate <=> Dihydrofolate. dUMP + 5,10-Methylenetetrahydrofolate <=> Dihydrofolate + dTMP (R02101, EC 2.1.1.45). Catalysed by thymidylate synthase: K0H80_05180.
Dihydrofolate <=> Tetrahydrofolate. Tetrahydrofolate + NAD+ <=> Dihydrofolate + NADH + H+ (R00936, EC 1.5.1.3). Catalysed by dihydrofolate reductase: folA (K0H80_04425); dihydromonapterin reductase / dihydrofolate reductase: folM (K0H80_00230).
Dihydrofolate <=> Tetrahydrofolate. Tetrahydrofolate + NADP+ <=> Dihydrofolate + NADPH + H+ (R00939, EC 1.5.1.3). Catalysed by dihydrofolate reductase: folA; dihydromonapterin reductase / dihydrofolate reductase: folM.
5,10-Methylenetetrahydrofolate => 5-Methyltetrahydrofolate. 5-Methyltetrahydrofolate + NAD+ <=> 5,10-Methylenetetrahydrofolate + NADH + H+ (R07168, EC 1.5.1.54). Catalysed by methylenetetrahydrofolate reductase (NADH): metF (K0H80_02630).
5,10-Methenyltetrahydrofolate => Folinic acid. Folinic acid <=> 5,10-Methenyltetrahydrofolate + H2O (R02300, EC 2.1.2.10). Catalysed by glycine cleavage system T protein (aminomethyltransferase): gcvT.
Folinic acid => 5,10-Methenyltetrahydrofolate. ATP + Folinic acid + H+ <=> ADP + Orthophosphate + 5,10-Methenyltetrahydrofolate (R02301, EC 6.3.3.2). Catalysed by 5-formyltetrahydrofolate cyclo-ligase: K0H80_15750.
5,10-Methenyltetrahydrofolate => Tetrahydrofolate. 5'-Phosphoribosylglycinamide + 5,10-Methenyltetrahydrofolate + H2O <=> 5'-Phosphoribosyl-N-formylglycinamide + Tetrahydrofolate (R04326, EC 2.1.2.2). Catalysed by phosphoribosylglycinamide formyltransferase 1: purN (K0H80_07675).
10-Formyltetrahydrofolate => Tetrahydrofolate. 10-Formyltetrahydrofolate + H2O <=> Formate + Tetrahydrofolate (R00944, EC 3.5.1.10). Catalysed by formyltetrahydrofolate deformylase: purU (K0H80_13485).
10-Formyltetrahydrofolate <=> Tetrahydrofolate. 10-Formyltetrahydrofolate + 5'-Phosphoribosylglycinamide <=> Tetrahydrofolate + 5'-Phosphoribosyl-N-formylglycinamide (R04325, EC 2.1.2.2). Catalysed by phosphoribosylglycinamide formyltransferase 1: purN.
10-Formyltetrahydrofolate <=> Tetrahydrofolate. 10-Formyltetrahydrofolate + 1-(5'-Phosphoribosyl)-5-amino-4-imidazolecarboxamide <=> Tetrahydrofolate + 1-(5'-Phosphoribosyl)-5-formamido-4-imidazolecarboxamide (R04560, EC 2.1.2.3). Catalysed by phosphoribosylaminoimidazolecarboxamide formyltransferase / IMP cyclohydrolase: purH (K0H80_17410).
Folate => Tetrahydrofolate. Tetrahydrofolate + 2 NAD+ <=> Folate + 2 NADH + 2 H+ (R00937, EC 1.5.1.3). Catalysed by dihydrofolate reductase: folA.
Folate => Tetrahydrofolate. Tetrahydrofolate + 2 NADP+ <=> Folate + 2 NADPH + 2 H+ (R00940, EC 1.5.1.3). Catalysed by dihydrofolate reductase: folA.
Folate <=> Dihydrofolate. Dihydrofolate + NAD+ <=> Folate + NADH + H+ (R02235, EC 1.5.1.3). Catalysed by dihydrofolate reductase: folA.
Folate <=> Dihydrofolate. Dihydrofolate + NADP+ <=> Folate + NADPH + H+ (R02236, EC 1.5.1.3). Catalysed by dihydrofolate reductase: folA.

## Other genes on the map
gcvP (K0H80_15710): aminomethyl-transferring glycine dehydrogenase [K00281; EC 1.4.4.2]
lpdA (K0H80_17495): dihydrolipoyl dehydrogenase [K00382; EC 1.8.1.4]
gcvH (K0H80_15715): glycine cleavage system protein GcvH [K02437]

## Modules complete in this genome
Tetrahydrofolate biosynthesis, GTP => THF (M00126)
C1-unit interconversion, prokaryotes (M00140)
Glycine cleavage system (M00621)
